Coenzyme A biosynthesis in Limosilactobacillus albertensis

Class: Cofactor biosynthesis. Proteins placed by automatic annotation (unreviewed entries).

Sub-pathway: CoA from (R)-pantothenate
Step 1 of 5: pantothenate kinase (EC 2.7.1.33). Genes: coaA (H5S40_04500, A0A7W3TR70)
  (R)-pantothenate + ATP = (R)-4'-phosphopantothenate + ADP + H(+) [RHEA:16373]
Step 3 of 5: phosphopantothenoylcysteine decarboxylase (EC 4.1.1.36); phosphopantothenate--cysteine ligase (CTP) (EC 6.3.2.5). Genes: coaBC (H5S40_08835, A0A7W3Y8P9)
  N-[(R)-4-phosphopantothenoyl]-L-cysteine + H(+) = (R)-4'-phosphopantetheine + CO2 [RHEA:16793]
  (R)-4'-phosphopantothenate + L-cysteine + CTP = N-[(R)-4-phosphopantothenoyl]-L-cysteine + CMP + diphosphate + H(+) [RHEA:19397]
Step 4 of 5: pantetheine-phosphate adenylyltransferase (EC 2.7.7.3). Genes: coaD (H5S40_03830, A0A7W3Y815)
  (R)-4'-phosphopantetheine + ATP + H(+) = 3'-dephospho-CoA + diphosphate [RHEA:19801]
Step 5 of 5: dephospho-CoA kinase (EC 2.7.1.24). Genes: coaE (H5S40_09195, A0A7W3TTC3)
  3'-dephospho-CoA + ATP = ADP + CoA + H(+) [RHEA:18245]
